Hypericibacter-adhaerens (paromita98/RECONSTRUCTION-OF-GENOME-SCALE-METABOLIC-MODEL): phenylpropanoid biosynthesis
Organism: Hypericibacter adhaerens
12 reactions and 7 genes.

1. 4-Coumarate:CoA ligase (AMP-forming), EC 6.2.1.12
   ATP + CoA + 4-Coumarate => PPi + H+ + AMP + 4-Coumaroyl-CoA  (cytosol)
   Genes: NZ_CP042582_1_5336365_5334329
   KEGG R01616; MetaNetX MNXR94998

2. Caffeate:CoA ligase (AMP-forming), EC 6.2.1.12
   ATP + CoA + Caffeate => PPi + H+ + AMP + Caffeoyl-CoA  (cytosol)
   Genes: NZ_CP042582_1_5336365_5334329
   KEGG R01943; MetaNetX MNXR96446

3. Ferulate:CoA ligase (AMP-forming), EC 6.2.1.34
   ATP + CoA + Ferulate => PPi + H+ + AMP + Feruloyl-CoA  (cytosol)
   Genes: NZ_CP042582_1_1697096_1695576 or NZ_CP042582_1_2028288_2026864 or NZ_CP042582_1_4995537_4996955 or NZ_CP042582_1_5336365_5334329 or NZ_CP042582_1_5761591_5760182
   KEGG R02194; MetaNetX MNXR99582

4. Sinapate:CoA ligase (AMP-forming), EC 6.2.1.12
   ATP + CoA + Sinapate => PPi + H+ + AMP + Sinapoyl-CoA  (cytosol)
   Genes: NZ_CP042582_1_5336365_5334329
   KEGG R02221; MetaNetX MNXR107386

5. trans-Cinnamate:CoA ligase (AMP-forming), EC 6.2.1.12
   ATP + CoA + (E)-Cinnamate => PPi + H+ + AMP + Cinnamoyl-CoA  (cytosol)
   Genes: NZ_CP042582_1_5336365_5334329
   KEGG R02255; MetaNetX MNXR107411

6. coniferyl alcohol:NADP+ oxidoreductase, EC 1.1.1.195
   NADP + Coniferol <=> H+ + NADPH + Ferulaldehyde  (cytosol)
   Genes: NZ_CP042582_1_2697310_2696267 or NZ_CP042582_1_646748_647908
   KEGG R02593; MetaNetX MNXR107603

7. cinnamyl-alcohol:NADP+ oxidoreductase, EC 1.1.1.195
   H+ + NADPH + Cinnamaldehyde <=> NADP + Styrylcarbinol  (cytosol)
   Genes: NZ_CP042582_1_2697310_2696267 or NZ_CP042582_1_646748_647908
   KEGG R03054; MetaNetX MNXR107916

8. Sinapyl alcohol:NADP+ oxidoreductase, EC 1.1.1.195
   H+ + NADPH + Sinapaldehyde <=> NADP + Sinapyl alcohol  (cytosol)
   Genes: NZ_CP042582_1_2697310_2696267 or NZ_CP042582_1_646748_647908
   KEGG R03918; MetaNetX MNXR108526

9. 4-Coumaryl alcohol:NADP+ oxidoreductase, EC 1.1.1.195
   H+ + NADPH + p-Coumaraldehyde <=> NADP + p-Coumaryl alcohol  (cytosol)
   Genes: NZ_CP042582_1_2697310_2696267 or NZ_CP042582_1_646748_647908

10. cinnamyl-alcohol:NADP+ oxidoreductase, EC 1.1.1.195
   H+ + NADPH + 5-Hydroxyconiferaldehyde <=> NADP + 5-Hydroxyconiferyl alcohol  (cytosol)
   Genes: NZ_CP042582_1_2697310_2696267 or NZ_CP042582_1_646748_647908
   KEGG R06570; MetaNetX MNXR110357

11. cinnamyl-alcohol:NADP+ oxidoreductase, EC 1.1.1.195
   H+ + NADPH + Caffeyl aldehyde <=> NADP + Caffeyl alcohol  (cytosol)
   Genes: NZ_CP042582_1_2697310_2696267 or NZ_CP042582_1_646748_647908

12. 4-coumarate:CoA ligase (AMP-forming), EC 6.2.1.12
   ATP + CoA + 5-Hydroxyferulate => PPi + AMP + 5-Hydroxyferuloyl-CoA  (cytosol)
   Genes: NZ_CP042582_1_5336365_5334329
   KEGG R06583; MetaNetX MNXR110369